Sulfur metabolism - Halomicronema hongdechloris
KEGG pathway hhg00920
Organism: Halomicronema hongdechloris (Prokaryotes > Bacteria > Cyanobacteriota > Halomicronema)
Genes are placed on KEGG's reference pathway by orthology. The organism may not use every step.
Only part of this genome's gene assignments is listed here.
Class: Metabolism > Energy metabolism

[Assimilatory sulfate reduction, sulfate => H2S (module M00176, complete in this genome)]
Step 1: Sulfate <=> Adenylyl sulfate. ATP + Sulfate <=> Diphosphate + Adenylyl sulfate (R00529, EC 2.7.7.4). Catalysed by sulfate adenylyltransferase: sat (XM38_034890).
Step 2: Adenylyl sulfate => 3'-Phosphoadenylyl sulfate. ATP + Adenylyl sulfate <=> ADP + 3'-Phosphoadenylyl sulfate (R00509, EC 2.7.1.25). Catalysed by adenylylsulfate kinase: cysC (XM38_000820).
Step 3: 3'-Phosphoadenylyl sulfate => Sulfite. Thioredoxin + 3'-Phosphoadenylyl sulfate <=> Thioredoxin disulfide + Sulfite + Adenosine 3',5'-bisphosphate (R02021, EC 1.8.4.8). Catalysed by phosphoadenosine phosphosulfate reductase: cysH_1 (XM38_042940), cysH_2 (XM38_045330).
Step 4: Sulfite <=> Hydrogen sulfide. Reaction R00858 or R00859.

[Cysteine biosynthesis, serine => cysteine (module M00021, complete in this genome)]
Step 1: L-Serine => O-Acetyl-L-serine. L-Serine + Acetyl-CoA <=> O-Acetyl-L-serine + CoA (R00586, EC 2.3.1.30). Catalysed by serine O-acetyltransferase: cysE (XM38_014890), glmU_5 (XM38_044070).
Step 2: O-Acetyl-L-serine + Hydrogen sulfide => L-Cysteine. O-Acetyl-L-serine + Hydrogen sulfide <=> L-Cysteine + Acetate (R00897, EC 2.5.1.47). Catalysed by cysteine synthase: XM38_044930, XM38_048970.

[Further reactions]
* 3'-Phosphoadenylyl sulfate => Adenylyl sulfate. 3'-Phosphoadenylyl sulfate + H2O <=> Adenylyl sulfate + Orthophosphate (R00508, EC 3.1.3.7). Catalysed by 3'(2'), 5'-bisphosphate nucleotidase: XM38_050900.
* Thiosulfate => Sulfite. Thiosulfate + Cyanide ion <=> Sulfite + Thiocyanate (R01931, EC 2.8.1.1). Catalysed by thiosulfate/3-mercaptopyruvate sulfurtransferase: rhdA (XM38_038680).
* L-Homoserine => O-Succinyl-L-homoserine. Succinyl-CoA + L-Homoserine <=> CoA + O-Succinyl-L-homoserine (R01777, EC 2.3.1.46). Catalysed by homoserine O-acetyltransferase/O-succinyltransferase: metX (XM38_027790).

[Other genes on the map]
* tauA_1 (XM38_017290): sulfonate transport system substrate-binding protein [K15553]
* tauC_1 (XM38_017280): sulfonate transport system permease protein [K15554]
* tauB_1 (XM38_017270): sulfonate transport system ATP-binding protein [K15555; EC 7.6.2.14]

[Modules complete in this genome]
* Cysteine biosynthesis, serine => cysteine (M00021)
* Assimilatory sulfate reduction, sulfate => H2S (M00176)
